Pentose phosphate pathway in Dethiosulfatarculus sandiegensis

Class: Carbohydrate degradation. Proteins placed by automatic annotation (unreviewed entries).

Sub-pathway: D-glyceraldehyde 3-phosphate and beta-D-fructose 6-phosphate from D-ribose 5-phosphate and D-xylulose 5-phosphate (non-oxidative stage)
Step 2 of 3: transaldolase (EC 2.2.1.2). Genes: tal (X474_22560, A0A0D2J7J5)
  D-sedoheptulose 7-phosphate + D-glyceraldehyde 3-phosphate = D-erythrose 4-phosphate + beta-D-fructose 6-phosphate [RHEA:17053]

Sub-pathway: D-ribulose 5-phosphate from D-glucose 6-phosphate (oxidative stage)
Step 1 of 3: glucose-6-phosphate dehydrogenase (NADP(+)) (EC 1.1.1.49); glucose-6-phosphate dehydrogenase [NAD(P)(+)] (EC 1.1.1.363). Genes: zwf (X474_27185, A0A0D2IXZ5)
  D-glucose 6-phosphate + NADP(+) = 6-phospho-D-glucono-1,5-lactone + NADPH + H(+) [RHEA:15841]
Step 2 of 3: 6-phosphogluconolactonase (EC 3.1.1.31). Genes: pgl (X474_27190, A0A0D2JN39)
  6-phospho-D-glucono-1,5-lactone + H2O = 6-phospho-D-gluconate + H(+) [RHEA:12556]

Not placed at a step:
Other members. Genes: X474_27180 (A0A0D2HJS1)
